Organism: Musa acuminata
Source: MapMan bin assignment (PLAZA 5.0)

Genes assigned to this bin (3):
- Ma02_g00770
- Ma11_g14930
- Ma11_g21190

MapMan bin: RNA processing > pre-mRNA splicing > U1/U2/U4/U5-associated Sm accessory ribonucleoprotein complex > component Sm-D2
Identifier: 16.2.2.3
Parent bin: RNA processing > pre-mRNA splicing > U1/U2/U4/U5-associated Sm accessory ribonucleoprotein complex
